CHRNB2
Organism: Callithrix jacchus

Ligands in cell-cell communication lists:
1. SLURP2: listed by ConnectomeDB2025; inferred from the human pair; PMID 27485575